Organism: Mycobacterium innocens. Proteins placed by automatic annotation (unreviewed entries).

Sub-pathway: heme O from protoheme
Step 1 of 1: heme o synthase (EC 2.5.1.141). Genes: ctaB (LAUMK13_02223, A0A498Q0B2)
  heme b + (2E,6E)-farnesyl diphosphate + H2O = Fe(II)-heme o + diphosphate [RHEA:28070]

Pathway: heme O biosynthesis (porphyrin-containing compound metabolism) in Mycobacterium innocens.
